L-arginine biosynthesis in Psychrobacter arcticus 273-4

Class: Amino-acid biosynthesis. Proteins placed by automatic annotation (unreviewed entries).

Sub-pathway: N(2)-acetyl-L-ornithine from L-glutamate
Step 1 of 4: amino-acid N-acetyltransferase (EC 2.3.1.1). Genes: argA (Psyc_2089, Q4FPX2)
  L-glutamate + acetyl-CoA = N-acetyl-L-glutamate + CoA + H(+) [RHEA:24292]
Step 4 of 4: acetylornithine transaminase (EC 2.6.1.11). Genes: argD (Psyc_1057, Q4FSU9)
  N(2)-acetyl-L-ornithine + 2-oxoglutarate = N-acetyl-L-glutamate 5-semialdehyde + L-glutamate [RHEA:18049]

Sub-pathway: carbamoyl phosphate from bicarbonate
Step 1 of 1: carbamoyl-phosphate synthase (glutamine-hydrolyzing) (EC 6.3.5.5). Genes: carA (Psyc_0815, Q4FTJ0)
  hydrogencarbonate + L-glutamine + 2 ATP + H2O = carbamoyl phosphate + L-glutamate + 2 ADP + phosphate + 2 H(+) [RHEA:18633]
  L-glutamine + H2O = L-glutamate + NH4(+) [RHEA:15889]
Step 1 of 1: carbamoyl-phosphate synthase (glutamine-hydrolyzing) (EC 6.3.5.5); carbamoyl-phosphate synthase (ammonia) (EC 6.3.4.16). Genes: carB (Psyc_0814, Q4FTJ1)
  hydrogencarbonate + L-glutamine + 2 ATP + H2O = carbamoyl phosphate + L-glutamate + 2 ADP + phosphate + 2 H(+) [RHEA:18633]
  hydrogencarbonate + NH4(+) + 2 ATP = carbamoyl phosphate + 2 ADP + phosphate + 2 H(+) [RHEA:18029]
